# Fructose and mannose metabolism - Thermosulfurimonas marina
KEGG pathway tmai00051
Organism: Thermosulfurimonas marina (Prokaryotes > Bacteria > Thermodesulfobacteriota > Thermosulfurimonas)
Genes are placed on KEGG's reference pathway by orthology. The organism may not use every step.
Class: Metabolism > Carbohydrate metabolism

Reactions
* D-Mannose 6-phosphate <=> D-Mannose 1-phosphate (R01818, EC 5.4.2.8). Catalysed by phosphomannomutase / phosphoglucomutase: FVE67_07795.
* D-Fructose 6-phosphate => D-Fructose 1,6-bisphosphate. ATP + D-Fructose 6-phosphate <=> ADP + D-Fructose 1,6-bisphosphate (R00756, EC 2.7.1.11). Catalysed by 6-phosphofructokinase 1: FVE67_06490.
* D-Fructose 1,6-bisphosphate => D-Fructose 6-phosphate. D-Fructose 1,6-bisphosphate + H2O <=> D-Fructose 6-phosphate + Orthophosphate (R00762, EC 3.1.3.11). Catalysed by fructose 1,6-bisphosphate aldolase/phosphatase: FVE67_02370.
* D-Fructose 1,6-bisphosphate <=> D-Glyceraldehyde 3-phosphate. D-Fructose 1,6-bisphosphate <=> Glycerone phosphate + D-Glyceraldehyde 3-phosphate (R01068, EC 4.1.2.13). Catalysed by fructose 1,6-bisphosphate aldolase/phosphatase: FVE67_02370; fructose-bisphosphate aldolase, class II: FVE67_06495.
* D-Glyceraldehyde 3-phosphate <=> Glycerone phosphate (R01015, EC 5.3.1.1). Catalysed by triosephosphate isomerase (TIM): FVE67_00115.
* D-Fructose 1-phosphate <=> Glycerone phosphate + D-Glyceraldehyde (R02568, EC 4.1.2.13). Catalysed by fructose 1,6-bisphosphate aldolase/phosphatase: FVE67_02370; fructose-bisphosphate aldolase, class II: FVE67_06495.
* D-Mannose => D-Mannose 6-phosphate. Protein N(pi)-phospho-L-histidine + D-Mannose <=> Protein histidine + D-Mannose 6-phosphate (R02630, EC 2.7.1.191). Catalysed by mannose PTS system EIIA component: FVE67_09135.
* L-Fuculose 1-phosphate => (S)-Lactaldehyde + Glycerone phosphate. L-Fuculose 1-phosphate <=> Glycerone phosphate + (S)-Lactaldehyde (R02262, EC 4.1.2.17). Catalysed by L-fuculose-phosphate aldolase: FVE67_05990.
* D-Allose 6-phosphate <=> D-Allulose 6-phosphate (R09030, EC 5.3.1.6). Catalysed by ribose 5-phosphate isomerase B: rpiB (FVE67_06540).
